One subsystem of EMBL GEMs Dietzia maris DSM 43672, a genome-scale metabolic model of Dietzia maris DSM 43672: 3 reactions and 1 gene.
The model file names no subsystems; reactions are grouped by the subsystem or pathway that their identifiers have in BiGG, VMH, KEGG or MetaCyc, so a group may be only a fragment of its pathway.

reaction | equation | compartment | EC | gene rule | PMID
Galactose 1 phosphate uridylyltransferase | Alpha-D-Galactose 1-phosphate + H+ + UTP <=> Diphosphate + UDPgalactose | cytosol | 2.7.7.64 | WP_083961638.1 | -
Beta-glucuronidase (tryptophanyl) | H2O + Tryptophanyl-beta-D-glucuronide => D-Glucuronate + H+ + L-Tryptophan | cytosol | - | - | -
Glucuronosyltransferase (tryptophanyl) | L-Tryptophan + UDP-D-glucuronate <=> UDP + Tryptophanyl-beta-D-glucuronide | cytosol | - | - | -

Subsystem: Galactose metabolism